A KEGG organism pathway
Organism: Micrococcus sp. KBS0714 (Prokaryotes > Bacteria > Actinomycetota > Micrococcus)
Projected from a reference pathway through KEGG orthologs, so not all of it need apply to this organism.

[Reaction sequence 1 (genes listed for only part of it)]
1) Acetyl-CoA <=> Malonyl-CoA. ATP + Acetyl-CoA + HCO3- <=> ADP + Orthophosphate + Malonyl-CoA (R00742, EC 6.4.1.2). Catalysed by acetyl-CoA/propionyl-CoA/long-chain acyl-CoA carboxylase, biotin carboxylase, biotin carboxyl carrier protein: B1A86_00002700, B1A86_00009545.
2) Malonyl-CoA => Malonyl-[acyl-carrier protein]. Malonyl-CoA + Acyl-carrier protein <=> CoA + Malonyl-[acyl-carrier protein] (R01626, EC 2.3.1.39). Catalysed by [acyl-carrier-protein] S-malonyltransferase: B1A86_00004595.
3) From the substrate of step 1: Acetyl-CoA => Acetyl-[acyl-carrier protein]. Reaction R01624. No gene is listed for this step.
4) Acetyl-[acyl-carrier protein] + Malonyl-[acyl-carrier protein] => Acetoacetyl-[acp]. Acetyl-[acyl-carrier protein] + Malonyl-[acyl-carrier protein] <=> Acetoacetyl-[acp] + CO2 + Acyl-carrier protein (R04355, EC 2.3.1.179). Catalysed by 3-oxoacyl-[acyl-carrier-protein] synthase II: fabF (B1A86_00004580).
Alternative to steps 3-4: Acetyl-CoA + Malonyl-[acyl-carrier protein] => Acetoacetyl-[acp]. Acetyl-CoA + Malonyl-[acyl-carrier protein] <=> Acetoacetyl-[acp] + CoA + CO2 (R10707, EC 2.3.1.180). Catalysed by 3-oxoacyl-[acyl-carrier-protein] synthase III: B1A86_00004590.

[Further reactions]
Acetoacetyl-[acp] <=> (3R)-3-Hydroxybutanoyl-[acyl-carrier protein]. (3R)-3-Hydroxybutanoyl-[acyl-carrier protein] + NADP+ <=> Acetoacetyl-[acp] + NADPH + H+ (R04533, EC 1.1.1.100). Catalysed by 3-oxoacyl-[acyl-carrier protein] reductase: B1A86_00005720, B1A86_00005795.
Butyryl-[acp] + Malonyl-[acyl-carrier protein] => 3-Oxohexanoyl-[acp]. Butyryl-[acp] + Malonyl-[acyl-carrier protein] <=> 3-Oxohexanoyl-[acp] + CO2 + Acyl-carrier protein (R04952, EC 2.3.1.179). Catalysed by 3-oxoacyl-[acyl-carrier-protein] synthase II: fabF.
3-Oxohexanoyl-[acp] <=> (3R)-3-Hydroxyhexanoyl-[acyl-carrier protein]. (3R)-3-Hydroxyhexanoyl-[acyl-carrier protein] + NADP+ <=> 3-Oxohexanoyl-[acp] + NADPH + H+ (R04953, EC 1.1.1.100). Catalysed by 3-oxoacyl-[acyl-carrier protein] reductase: B1A86_00005720, B1A86_00005795.
Hexanoyl-[acp] + Malonyl-[acyl-carrier protein] => 3-Oxooctanoyl-[acp]. Hexanoyl-[acp] + Malonyl-[acyl-carrier protein] <=> 3-Oxooctanoyl-[acp] + CO2 + Acyl-carrier protein (R04957, EC 2.3.1.179). Catalysed by 3-oxoacyl-[acyl-carrier-protein] synthase II: fabF.
3-Oxooctanoyl-[acp] <=> (3R)-3-Hydroxyoctanoyl-[acyl-carrier protein]. (3R)-3-Hydroxyoctanoyl-[acyl-carrier protein] + NADP+ <=> 3-Oxooctanoyl-[acp] + NADPH + H+ (R04536, EC 1.1.1.100). Catalysed by 3-oxoacyl-[acyl-carrier protein] reductase: B1A86_00005720, B1A86_00005795.
Octanoyl-[acp] + Malonyl-[acyl-carrier protein] => 3-Oxodecanoyl-[acp]. Octanoyl-[acp] + Malonyl-[acyl-carrier protein] <=> 3-Oxodecanoyl-[acp] + CO2 + Acyl-carrier protein (R04960, EC 2.3.1.179). Catalysed by 3-oxoacyl-[acyl-carrier-protein] synthase II: fabF.
3-Oxodecanoyl-[acp] <=> (3R)-3-Hydroxydecanoyl-[acyl-carrier protein]. (3R)-3-Hydroxydecanoyl-[acyl-carrier protein] + NADP+ <=> 3-Oxodecanoyl-[acp] + NADPH (R04534, EC 1.1.1.100). Catalysed by 3-oxoacyl-[acyl-carrier protein] reductase: B1A86_00005720, B1A86_00005795.
Decanoyl-[acp] + Malonyl-[acyl-carrier protein] => 3-Oxododecanoyl-[acp]. Decanoyl-[acp] + Malonyl-[acyl-carrier protein] <=> 3-Oxododecanoyl-[acp] + CO2 + Acyl-carrier protein (R04963, EC 2.3.1.179). Catalysed by 3-oxoacyl-[acyl-carrier-protein] synthase II: fabF.
3-Oxododecanoyl-[acp] <=> (3R)-3-Hydroxydodecanoyl-[acyl-carrier protein]. (3R)-3-Hydroxydodecanoyl-[acyl-carrier protein] + NADP+ <=> 3-Oxododecanoyl-[acp] + NADPH + H+ (R04964, EC 1.1.1.100). Catalysed by 3-oxoacyl-[acyl-carrier protein] reductase: B1A86_00005720, B1A86_00005795.
Dodecanoyl-[acyl-carrier protein] + Malonyl-[acyl-carrier protein] => 3-Oxotetradecanoyl-[acp]. Dodecanoyl-[acyl-carrier protein] + Malonyl-[acyl-carrier protein] <=> 3-Oxotetradecanoyl-[acp] + CO2 + Acyl-carrier protein (R04726, EC 2.3.1.179). Catalysed by 3-oxoacyl-[acyl-carrier-protein] synthase II: fabF.
3-Oxotetradecanoyl-[acp] <=> (3R)-3-Hydroxytetradecanoyl-[acyl-carrier protein]. (3R)-3-Hydroxytetradecanoyl-[acyl-carrier protein] + NADP+ <=> 3-Oxotetradecanoyl-[acp] + NADPH + H+ (R04566, EC 1.1.1.100). Catalysed by 3-oxoacyl-[acyl-carrier protein] reductase: B1A86_00005720, B1A86_00005795.
Tetradecanoyl-[acp] + Malonyl-[acyl-carrier protein] => 3-Oxohexadecanoyl-[acp]. Tetradecanoyl-[acp] + Malonyl-[acyl-carrier protein] <=> 3-Oxohexadecanoyl-[acp] + CO2 + Acyl-carrier protein (R04968, EC 2.3.1.179). Catalysed by 3-oxoacyl-[acyl-carrier-protein] synthase II: fabF.
3-Oxohexadecanoyl-[acp] <=> (3R)-3-Hydroxypalmitoyl-[acyl-carrier protein]. (3R)-3-Hydroxypalmitoyl-[acyl-carrier protein] + NADP+ <=> 3-Oxohexadecanoyl-[acp] + NADPH + H+ (R04543, EC 1.1.1.100). Catalysed by 3-oxoacyl-[acyl-carrier protein] reductase: B1A86_00005720, B1A86_00005795.
Hexadecanoic acid => Palmitoyl-CoA. ATP + Hexadecanoic acid + CoA <=> AMP + Palmitoyl-CoA + Diphosphate (R01280, EC 6.2.1.3). Catalysed by long-chain-fatty-acid---CoA ligase: B1A86_00010180, B1A86_00011225, B1A86_00002415, B1A86_00006855.
Acyl-[acyl-carrier protein] + Malonyl-[acyl-carrier protein] => 3-Oxoacyl-[acyl-carrier protein]. Acyl-[acyl-carrier protein] + Malonyl-[acyl-carrier protein] <=> 3-Oxoacyl-[acyl-carrier protein] + CO2 + Acyl-carrier protein (R02768, EC 2.3.1.179). Catalysed by 3-oxoacyl-[acyl-carrier-protein] synthase II: fabF.
3-Oxoacyl-[acyl-carrier protein] <=> (3R)-3-Hydroxyacyl-[acyl-carrier protein]. (3R)-3-Hydroxyacyl-[acyl-carrier protein] + NADP+ <=> 3-Oxoacyl-[acyl-carrier protein] + NADPH + H+ (R02767, EC 1.1.1.100). Catalysed by 3-oxoacyl-[acyl-carrier protein] reductase: B1A86_00005720, B1A86_00005795.
Hexadecanoyl-[acp] + Malonyl-[acyl-carrier protein] => 3-Oxostearoyl-[acp]. Hexadecanoyl-[acp] + Malonyl-[acyl-carrier protein] <=> 3-Oxostearoyl-[acp] + Acyl-carrier protein + CO2 (R07762, EC 2.3.1.179). Catalysed by 3-oxoacyl-[acyl-carrier-protein] synthase II: fabF.
3-Oxostearoyl-[acp] <=> (3R)-3-Hydroxyoctadecanoyl-[acyl-carrier protein]. 3-Oxostearoyl-[acp] + NADPH + H+ <=> (3R)-3-Hydroxyoctadecanoyl-[acyl-carrier protein] + NADP+ (R07763, EC 1.1.1.100). Catalysed by 3-oxoacyl-[acyl-carrier protein] reductase: B1A86_00005720, B1A86_00005795.
Long-chain fatty acid => Long-chain acyl-CoA. ATP + Long-chain fatty acid + CoA <=> AMP + Diphosphate + Long-chain acyl-CoA (R00390, EC 6.2.1.3). Catalysed by long-chain-fatty-acid---CoA ligase: B1A86_00010180, B1A86_00011225, B1A86_00002415, B1A86_00006855.

[Other genes on the map]
B1A86_00004585: acyl carrier protein [K02078]

This pathway is Fatty acid biosynthesis - Micrococcus sp. KBS0714.
KEGG pathway mick00061
Class: Metabolism > Lipid metabolism

[Modules complete in this genome]
beta-Oxidation, acyl-CoA synthesis (M00086)
